Pathway: alpha-Linolenic acid metabolism - Edwardsiella ictaluri
KEGG pathway eic00592
Organism: Edwardsiella ictaluri (Prokaryotes > Bacteria > Enterobacteria > Edwardsiella)
Genes are placed on KEGG's reference pathway by orthology. The organism may not use every step.
Class: Metabolism > Lipid metabolism

[Reactions]
- Phosphatidylcholine => (9Z,12Z,15Z)-Octadecatrienoic acid. Phosphatidylcholine + H2O <=> 1-Acyl-sn-glycero-3-phosphocholine + (9Z,12Z,15Z)-Octadecatrienoic acid (R07859, EC 3.1.1.4). Catalysed by phospholipase A1/A2: NT01EI_0121.
- Phosphatidylcholine => (9Z,12Z,15Z)-Octadecatrienoic acid. Phosphatidylcholine + H2O <=> 2-Acyl-sn-glycero-3-phosphocholine + (9Z,12Z,15Z)-Octadecatrienoic acid (R07860, EC 3.1.1.32). Catalysed by phospholipase A1/A2: NT01EI_0121.
